Type III secretion system in Profundibacter amoris BAR1

Genome GCF_003544895.1 (Alphaproteobacteria); 5 of 37 orthologous groups present.

- MltE, Lytic murein transglycosylase or regulatory protein (may contain LysM/invasin domain), includes type III secretion system proteins IagB/IpgF/YsaH (COG0741): BAR1_RS01465 (WP_118941378.1, 647 aa), BAR1_RS03460 (WP_118941725.1, 285 aa), BAR1_RS08860 (WP_118942688.1, 196 aa)
- SctL, Flagellar biosynthesis/Type III secretion system stator protein FliH/YscL/OrgB/HrpE, SctL family (COG1317): BAR1_RS17655 (WP_118944247.1, 197 aa)
- SctN, Flagellar biosynthesis/Type III secretion system ATPase FliI/YscN/InvC/EscN, SctN family (COG1157): BAR1_RS17760 (WP_118944266.1, 444 aa)
- SctQ, Flagellar biosynthesis/Type III secretion system protein FliN/YscQ/SpaO/HrcQ, SctQ family (COG1886): BAR1_RS17650 (WP_162891834.1, 95 aa)
- YopM, Type III secretion system effector YopM, contains leucine-rich repeats (COG4886): BAR1_RS11850 (WP_162891771.1, 219 aa), BAR1_RS18150 (WP_118942162.1, 449 aa)
Not found in this genome: FlgN (COG3418), LcrH (COG6021), LcrQ (COG6030), SctA (COG6009), SctB (COG6010), SctD (COG6011), SctE (COG5613), SctF (COG6012), SctG (COG3126), SctI (COG6013), SctJ (COG4669), SctK (COG6014), SctO (COG6015), SctP (COG6016), SctR (COG4790), SctS (COG4794), SctT (COG4791), SctU (COG4792), SctV (COG4789), SctW (COG6017), SycN (COG6023), TyeA (COG6024), YlqH (COG2257), YopE (COG6025), YopH (COG5599), YopP (COG6026), YopR (COG6028), YopT (COG6029), YscB (COG6020), YscE (COG6019), YscG (COG6018), YscX (COG6022)
